A KEGG organism pathway
Organism: Priestia aryabhattai (Prokaryotes > Bacteria > Bacilli > Priestia)
Derived from the reference map by orthology, which does not show that the pathway is active here.
Only part of this genome's gene assignments is listed here.

Reaction sequence 1:
Step 1: L-Serine => O-Acetyl-L-serine. L-Serine + Acetyl-CoA <=> O-Acetyl-L-serine + CoA (R00586, EC 2.3.1.30). Catalysed by serine O-acetyltransferase: I5S86_16085.
Step 2: O-Acetyl-L-serine + Hydrogen sulfide => L-Cysteine. O-Acetyl-L-serine + Hydrogen sulfide <=> L-Cysteine + Acetate (R00897, EC 2.5.1.47). Catalysed by cysteine synthase: cysK (I5S86_22105).

Reaction sequence 2 (genes listed for only part of it):
Step 1: Sulfate <=> Adenylyl sulfate. ATP + Sulfate <=> Diphosphate + Adenylyl sulfate (R00529, EC 2.7.7.4). Catalysed by bifunctional enzyme CysN/CysC: cysN (I5S86_05595); sulfate adenylyltransferase subunit 2: cysD (I5S86_05590).
Step 2: Adenylyl sulfate => 3'-Phosphoadenylyl sulfate. ATP + Adenylyl sulfate <=> ADP + 3'-Phosphoadenylyl sulfate (R00509, EC 2.7.1.25). Catalysed by adenylylsulfate kinase: cysC (I5S86_04305); bifunctional enzyme CysN/CysC: cysN.
Step 3: 3'-Phosphoadenylyl sulfate => Sulfite. Reaction R02021.
Step 4: Sulfite <=> Hydrogen sulfide. Reaction R00858 or R00859.

Further reactions:
3-(Methylthio)propanoyl-CoA => 3-(Methylthio)acryloyl-CoA. 3-(Methylthio)propanoyl-CoA + Acceptor <=> 3-(Methylthio)acryloyl-CoA + Reduced acceptor (R11130, EC 1.3.99.41). Catalysed by 3-(methylsulfanyl)propanoyl-CoA dehydrogenase: I5S86_26995.
3'-Phosphoadenylyl sulfate => Adenylyl sulfate. 3'-Phosphoadenylyl sulfate + H2O <=> Adenylyl sulfate + Orthophosphate (R00508, EC 3.1.3.7). Catalysed by 3'(2'), 5'-bisphosphate nucleotidase: cysQ (I5S86_27620).
Thiosulfate => Sulfite. Thiosulfate + Cyanide ion <=> Sulfite + Thiocyanate (R01931, EC 2.8.1.1). Catalysed by thiosulfate/3-mercaptopyruvate sulfurtransferase: I5S86_02625, I5S86_26200; thiosulfate sulfurtransferase: glpE (I5S86_26810).
Taurine => Sulfite. Taurine + 2-Oxoglutarate + Oxygen <=> Sulfite + Aminoacetaldehyde + Succinate + CO2 (R05320, EC 1.14.11.17). Catalysed by taurine dioxygenase: tauD (I5S86_27780).
Alkanesulfonate => Sulfite. Alkanesulfonate + Reduced FMN + Oxygen <=> Aldehyde + FMN + Sulfite + H2O (R07210, EC 1.14.14.5). Catalysed by alkanesulfonate monooxygenase: ssuD (I5S86_27745).
Methanesulfonic acid => Sulfite. Methanesulfonic acid + Reduced FMN + Oxygen <=> FMN + Sulfite + H2O + Formaldehyde (R10206, EC 1.14.14.34, 1.14.14.5). Catalysed by alkanesulfonate monooxygenase: ssuD.

Other genes on the map:
I5S86_02375: sulfate ABC transporter ATP-binding protein [K02045; EC 7.3.2.3]
cysT (I5S86_02365): sulfate ABC transporter permease subunit CysT [K02046]
cysW (I5S86_02370): sulfate ABC transporter permease subunit CysW [K02047]
I5S86_20920: sulfate ABC transporter substrate-binding protein [K02048]
tauB (I5S86_27770): taurine ABC transporter ATP-binding subunit [K10831; EC 7.6.2.7]
tauA (I5S86_27765): taurine ABC transporter substrate-binding protein [K15551]
tauC (I5S86_27775): taurine ABC transporter permease TauC [K15552]
I5S86_27750: sulfonate ABC transporter substrate-binding protein [K15553]
I5S86_28055: ABC transporter substrate-binding protein [K15553]
ssuC (I5S86_27740): aliphatic sulfonate ABC transporter permease SsuC [K15554]
I5S86_28045: ABC transporter permease [K15554]
ssuB (I5S86_27735): aliphatic sulfonates ABC transporter ATP-binding protein [K15555; EC 7.6.2.14]
I5S86_02360: sulfate ABC transporter substrate-binding protein [K23163]

This pathway is Sulfur metabolism - Priestia aryabhattai.
KEGG pathway parh00920
Class: Metabolism > Energy metabolism

Sulfur is an essential element for life and the metabolism of organic sulfur compounds plays an important role in the global sulfur cycle. Sulfur occurs in various oxidation states ranging from +6 in sulfate to -2 in sulfide (H2S). Sulfate reduction can occur in both an energy consuming assimilatory pathway and an energy producing dissimilatory pathway. The assimilatory pathway, which is found in a wide range of organisms, produces reduced sulfur compounds for the biosynthesis of S-containing amino acids and does not lead to direct excretion of sulfide. In the dissimilatory pathway, which is restricted to obligatory anaerobic bacterial and archaeal lineages, sulfate (or sulfur) is the terminal electron acceptor of the respiratory chain producing large quantities of inorganic sulfide. Both pathways start from the activation of sulfate by reaction with ATP to form adenylyl sulfate (APS). In the assimilatory pathway APS is converted to 3'-phosphoadenylyl sulfate (PAPS) and then reduced to sulfite, and sulfite is further reduced to sulfide by the assimilatory sulfite reductase. In the dissimilatory pathway APS is directly reduced to sulfite, and sulfite is further reduced to sulfide by the dissimilatory sulfite reductase. The capacity for oxidation of sulfur is quite widespread among bacteria and archaea, comprising phototrophs and chemolithoautotrophs. The SOX (sulfur-oxidation) system is a well-known sulfur oxidation pathway and is found in both photosynthetic and non-photosynthetic sulfur-oxidizing bacteria. Green sulfur bacteria and purple sulfur bacteria carry out anoxygenic photosynthesis with reduced sulfur compounds such as sulfide and elemental sulfur, as well as thiosulfate (in some species with the SOX system), as the electron donor for photoautotrophic growth. In some chemolithoautotrophic sulfur oxidizers (such as Thiobacillus denitrificans), it has been suggested that dissimilatory sulfur reduction enzymes operate in the reverse direction, forming a sulfur oxidation pathway from sulfite to APS and then to sulfate.

Modules complete in this genome:
Cysteine biosynthesis, serine => cysteine (M00021)
Assimilatory sulfate reduction, sulfate => H2S (M00176)
